Organism: Clathrospora elynae. Proteins placed by automatic annotation (unreviewed entries).

Sub-pathway: L-alpha-aminoadipate from 2-oxoglutarate
Step 1 of 5: homocitrate synthase (EC 2.3.3.14). Genes: EJ02DRAFT_505527 (A0A6A5SFL0)
  acetyl-CoA + 2-oxoglutarate + H2O = (2R)-homocitrate + CoA + H(+) [RHEA:12929]
Step 3 of 5: homoaconitate hydratase (EC 4.2.1.36). Genes: EJ02DRAFT_438013 (A0A6A5SCK6)
  (2R,3S)-homoisocitrate = cis-homoaconitate + H2O [RHEA:15485]

Sub-pathway: L-lysine from L-alpha-aminoadipate (fungal route)
Step 1 of 3: L-2-aminoadipate reductase (EC 1.2.1.95); L-aminoadipate-semialdehyde dehydrogenase (EC 1.2.1.31). Genes: EJ02DRAFT_185647 (A0A6A5SMV4)
  (S)-2-amino-6-oxohexanoate + AMP + diphosphate + NADP(+) = L-2-aminoadipate + NADPH + ATP + H(+) [RHEA:46936]
  (S)-2-amino-6-oxohexanoate + NADP(+) + H2O = L-2-aminoadipate + NADPH + 2 H(+) [RHEA:12304]
  (S)-2-amino-6-oxohexanoate + NAD(+) + H2O = L-2-aminoadipate + NADH + 2 H(+) [RHEA:12308]
Step 3 of 3: saccharopine dehydrogenase (NAD(+), L-lysine-forming) (EC 1.5.1.7). Genes: EJ02DRAFT_424318 (A0A6A5SK69)
  L-saccharopine + NAD(+) + H2O = L-lysine + 2-oxoglutarate + NADH + H(+) [RHEA:12440]

Pathway: L-lysine biosynthesis via AAA pathway (amino-acid biosynthesis) in Clathrospora elynae.
